Organism: Shigella flexneri 2a 301, genome GCF_000006925.2 (Gammaproteobacteria); 3 of 5 orthologous groups of one pathway present.

- DeoD, Purine-nucleoside phosphorylase (COG0813; EC 2.4.2.1): SF4416 (NP_710124.2, 239 aa)
  (1) a purine D-ribonucleoside + phosphate = a purine nucleobase + alpha-D-ribose 1-phosphate. (2) a purine 2'-deoxy-D-ribonucleoside + phosphate = a purine nucleobase + 2-deoxy-alpha-D-ribose 1-phosphate
- Apt, Adenine/guanine phosphoribosyltransferases (COG0503; EC 2.4.2.7): SF0286 (NP_706238.1, 152 aa), SF0414 (NP_706362.2, 183 aa)
  AMP + diphosphate = 5-phospho-alpha-D-ribose 1-diphosphate + adenine
- HptA, Hypoxanthine-guanine phosphoribosyltransferase (COG0634; EC 2.4.2.8): SF0122 (NP_706078.4, 182 aa)
  IMP + diphosphate = hypoxanthine + 5-phospho-alpha-D-ribose 1-diphosphate
Not found in this genome: XapA (COG0005), Hpt1 (COG2236)

Pathway or system: Purine salvage.
